EMBL GEMs Nocardia rhamnosiphila NBRC 108938 NRRL B 24637: Valine, leucine and isoleucine degradation
Organism: Nocardia rhamnosiphila NBRC 108938 NRRL B 24637
5 reactions and 4 genes.
The model file names no subsystems; reactions are grouped by the subsystem or pathway that their identifiers have in BiGG, VMH, KEGG or MetaCyc, so a group may be only a fragment of its pathway.

- H2O + 2-Methylprop-2-enoyl-CoA → (S)-3-Hydroxyisobutyryl-CoA in the cytosol. 3-hydroxyacyl-CoA dehydratase (3-hydroxyisobutyryl-CoA) (mitochondria) (EC 4.2.1.17), no gene assigned.
- H2O + Trans-2-Methylbut-2-enoyl-CoA ⇌ (S)-3-Hydroxy-2-methylbutyryl-CoA in the cytosol. 2 Methylprop 2 enoyl CoA  2 Methylbut 2 enoyl CoA (EC 4.2.1.17), encoded by NRH01S_RS00985 or NRH01S_RS21225.
- Nicotinamide adenine dinucleotide + (S)-3-Hydroxy-2-methylbutyryl-CoA ⇌ H+ + Nicotinamide adenine dinucleotide - reduced + 2-Methyl-3-acetoacetyl-CoA in the cytosol. 3 hydroxyacyl CoA dehydrogenase  2 Methylacetoacetyl CoA (EC 1.1.1.35), no gene assigned.
- Coenzyme A + 2-Methyl-3-acetoacetyl-CoA → Acetyl-CoA + Propanoyl-CoA in the cytosol. 2-Methylacetyl-CoA thiolase (EC 2.3.1.9), encoded by NRH01S_RS01070 or NRH01S_RS24210.
- (S)-3-Methyl-2-oxopentanoate + Coenzyme A + Nicotinamide adenine dinucleotide → CO2 + Nicotinamide adenine dinucleotide - reduced + 2-Methylbutanoyl-CoA in the cytosol. 2-oxoisovalerate dehydrogenase (acylating; 3-methyl-2-oxopentanoate) (EC 1.2.1.25), no gene assigned.

Genes: NRH01S_RS00985, NRH01S_RS21225, NRH01S_RS01070, NRH01S_RS24210